EMBL GEMs Saccharopolyspora rectivirgula DSM 43747: Alanine and Aspartate Metabolism
Organism: Saccharopolyspora rectivirgula DSM 43747
6 reactions and 8 genes.
The model file names no subsystems; reactions are grouped by the subsystem or pathway that their identifiers have in BiGG, VMH, KEGG or MetaCyc, so a group may be only a fragment of its pathway.

1. Alanine racemase (ALAR), EC 5.1.1.1
   L-Alanine ⇌ D-Alanine  (cytosol)
   Genes: WP_029719678.1

2. D-Amino acid dehydrogenase (DAAD), EC 1.4.99.1
   D-Alanine + FAD + H2O → FADH2 + Ammonium + Pyruvate  (cytosol)
   Genes: WP_029721965.1

3. L-alanine transaminase (ALATA_L), EC 2.6.1.2
   2-Oxoglutarate + L-Alanine ⇌ L-Glutamate + Pyruvate  (cytosol)
   Genes: WP_051387580.1

4. Aspartate transaminase (ASPTA), EC 2.6.1.1
   2-Oxoglutarate + L-Aspartate ⇌ L-Glutamate + Oxaloacetate  (cytosol)
   Genes: WP_029719132.1 or WP_029721625.1 or WP_051387580.1

5. Asparagine synthase (glutamine-hydrolysing) (ASNS1), EC 6.3.5.4
   L-Aspartate + ATP + L-Glutamine + H2O → AMP + L-Asparagine + L-Glutamate + H+ + Diphosphate  (cytosol)
   Genes: WP_029719565.1 or WP_029722931.1

6. L-aspartate oxidase (ASPO1), EC 1.4.3.2
   L-Aspartate + H2O + O2 → Hydrogen peroxide + Ammonium + Oxaloacetate  (cytosol)
   Genes: WP_029722378.1

Genes: WP_029719678.1, WP_051387580.1, WP_029719565.1, WP_029722931.1, WP_029722378.1, WP_029719132.1, WP_029721625.1, WP_029721965.1